Organism: Zea mays CML69
Source: MaizeGDB_E2P2_CML69 E2P2 pathway table (computationally predicted pathway/genome database)

Reaction steps:
1. L-homoserine + ATP => H+ + O-phospho-L-homoserine + ADP (EC 2.7.1.39)
   enzyme: homoserine kinase, encoded by Zm00020ab263050
2. L-cysteine + O-phospho-L-homoserine => L-cystathionine + phosphate (EC 2.5.1.48)
   enzyme: cystathionine gamma-synthase, encoded by Zm00020ab018580, Zm00020ab049280, Zm00020ab049290, Zm00020ab397460
3. L-cystathionine => 2-aminoprop-2-enoate + L-homocysteine (EC 4.4.1.8)
   no enzyme is linked to this step in the database
4. 2-aminoprop-2-enoate => 2-iminopropanoate (spontaneous)
5. 2-iminopropanoate + H2O => pyruvate + ammonium (EC 3.5.99.10; spontaneous)
   enzyme: 2-iminobutanoate/2-iminopropanoate deaminase, encoded by Zm00020ab327160
6. 5-methyltetrahydropteroyl tri-L-glutamate + L-homocysteine => tetrahydropteroyl tri-L-glutamate + L-methionine (EC 2.1.1.14)
   enzyme: 5-methyltetrahydropteroyltriglutamate--homocysteine S-methyltransferase, encoded by Zm00020ab032640, Zm00020ab053420, Zm00020ab221220
   follows step 3

Genes (9): Zm00020ab263050, Zm00020ab018580, Zm00020ab049280, Zm00020ab049290, Zm00020ab397460, Zm00020ab327160, Zm00020ab032640, Zm00020ab053420, Zm00020ab221220

Pathway name: L-methionine biosynthesis II (plants)

Identifier: PWY-702
Synonyms: L-methionine biosynthesis via O-phospho-homoserine
Pathway class: L-methionine De Novo Biosynthesis
Evidence in the reference record: computational

Summary (from the reference record of this pathway):
Methionine biosynthesis in plants differs from that in microorganisms. O-phospho-homoserine, instead of O-succinyl-homoserine, is the intermediate converting homoserine to cystathionine. Plants can utilize 5-methyltetrahydropteroyltriglutamate, S-methylmethionine, and S-adenosylmethionine as methyl donors in converting homocysteine to methionine.
